L-threonine biosynthesis in Domibacillus antri

Class: Amino-acid biosynthesis. Proteins placed by automatic annotation (unreviewed entries).

Sub-pathway: L-threonine from L-aspartate
Step 1 of 5: aspartate kinase (EC 2.7.2.4). Genes: BTO30_07360 (A0A1Q8Q697), BTO30_01310 (A0A1Q8Q9W3)
  L-aspartate + ATP = 4-phospho-L-aspartate + ADP [RHEA:23776]
Step 2 of 5: aspartate-semialdehyde dehydrogenase (EC 1.2.1.11). Genes: asd (BTO30_07365, A0A1Q8Q623)
  L-aspartate 4-semialdehyde + phosphate + NADP(+) = 4-phospho-L-aspartate + NADPH + H(+) [RHEA:24284]
Step 3 of 5: homoserine dehydrogenase (EC 1.1.1.3). Genes: BTO30_09340 (A0A1Q8Q581)
  L-homoserine + NADP(+) = L-aspartate 4-semialdehyde + NADPH + H(+) [RHEA:15761]
Step 4 of 5: homoserine kinase (EC 2.7.1.39). Genes: thrB (BTO30_09330, A0A1Q8Q584)
  L-homoserine + ATP = O-phospho-L-homoserine + ADP + H(+) [RHEA:13985]
Step 5 of 5: threonine synthase (EC 4.2.3.1). Genes: BTO30_09335 (A0A1Q8Q595)
  O-phospho-L-homoserine + H2O = L-threonine + phosphate [RHEA:10840]
